(R)-mevalonate biosynthesis in Cryptotermes secundus

Class: Metabolic intermediate biosynthesis. Proteins placed by automatic annotation (unreviewed entries).

Sub-pathway: (R)-mevalonate from acetyl-CoA
Step 2 of 3: hydroxymethylglutaryl-CoA synthase (EC 2.3.3.10). Genes: HMGCS-1_2 (B7P43_G10832, A0A2J7PJ15), HMGCS-2 (B7P43_G09133, A0A2J7Q3C5)
  acetoacetyl-CoA + acetyl-CoA + H2O = (3S)-3-hydroxy-3-methylglutaryl-CoA + CoA + H(+) [RHEA:10188]
Step 3 of 3: hydroxymethylglutaryl-CoA reductase (NADPH) (EC 1.1.1.34). Genes: B7P43_G04107 (A0A2J7R3R4)
  (R)-mevalonate + 2 NADP(+) + CoA = (3S)-3-hydroxy-3-methylglutaryl-CoA + 2 NADPH + 2 H(+) [RHEA:15989]
